Aminoacyl-tRNA biosynthesis - Weissella cibaria
KEGG pathway wcb00970
Organism: Weissella cibaria (Prokaryotes > Bacteria > Bacilli > Weissella)
Derived from the reference map by orthology, which does not show that the pathway is active here.
Class: Genetic Information Processing > Translation

## Reactions
- L-Tyrosine => L-Tyrosyl-tRNA(Tyr). ATP + L-Tyrosine + tRNA(Tyr) <=> AMP + Diphosphate + L-Tyrosyl-tRNA(Tyr) (R02918, EC 6.1.1.1). Catalysed by tyrosyl-tRNA synthetase: AO080_01390.
- L-Alanine => L-Alanyl-tRNA. ATP + L-Alanine + tRNA(Ala) <=> AMP + Diphosphate + L-Alanyl-tRNA (R03038, EC 6.1.1.7). Catalysed by alanyl-tRNA synthetase: alaS (AO080_06995).
- L-Arginine => L-Arginyl-tRNA(Arg). ATP + L-Arginine + tRNA(Arg) <=> AMP + Diphosphate + L-Arginyl-tRNA(Arg) (R03646, EC 6.1.1.19). Catalysed by arginyl-tRNA synthetase: AO080_09605.
- L-Asparagine => L-Asparaginyl-tRNA(Asn). ATP + L-Asparagine + tRNA(Asn) <=> AMP + Diphosphate + L-Asparaginyl-tRNA(Asn) (R03648, EC 6.1.1.22). Catalysed by asparaginyl-tRNA synthetase: asnC (AO080_08205).
- L-Asparaginyl-tRNA(Asn) => L-Aspartyl-tRNA(Asn). L-Asparaginyl-tRNA(Asn) + L-Glutamate + Orthophosphate + ADP <=> L-Aspartyl-tRNA(Asn) + L-Glutamine + ATP + H2O (R04212, EC 6.3.5.6). Catalysed by aspartyl-tRNA(Asn)/glutamyl-tRNA(Gln) amidotransferase subunit A: gatA (AO080_09660); aspartyl-tRNA(Asn)/glutamyl-tRNA(Gln) amidotransferase subunit B: AO080_09655; aspartyl-tRNA(Asn)/glutamyl-tRNA(Gln) amidotransferase subunit C: AO080_09665.
- L-Cysteine => L-Cysteinyl-tRNA(Cys). ATP + L-Cysteine + tRNA(Cys) <=> AMP + Diphosphate + L-Cysteinyl-tRNA(Cys) (R03650, EC 6.1.1.16). Catalysed by cysteinyl-tRNA synthetase: AO080_03925.
- L-Glutamate => L-Glutamyl-tRNA(Gln). ATP + L-Glutamate + tRNA(Gln) <=> AMP + Diphosphate + L-Glutamyl-tRNA(Gln) (R03651, EC 6.1.1.24). Catalysed by nondiscriminating glutamyl-tRNA synthetase: AO080_04395.
- Glutaminyl-tRNA => L-Glutamyl-tRNA(Gln). Glutaminyl-tRNA + L-Glutamate + Orthophosphate + ADP <=> L-Glutamyl-tRNA(Gln) + L-Glutamine + ATP + H2O (R03905, EC 6.3.5.7). Catalysed by aspartyl-tRNA(Asn)/glutamyl-tRNA(Gln) amidotransferase subunit A: gatA; aspartyl-tRNA(Asn)/glutamyl-tRNA(Gln) amidotransferase subunit B: AO080_09655; aspartyl-tRNA(Asn)/glutamyl-tRNA(Gln) amidotransferase subunit C: AO080_09665.
- Glycine => Glycyl-tRNA(Gly). ATP + Glycine + tRNA(Gly) <=> AMP + Diphosphate + Glycyl-tRNA(Gly) (R03654, EC 6.1.1.14). Catalysed by glycyl-tRNA synthetase alpha chain: glyQ (AO080_06565); glycyl-tRNA synthetase beta chain: AO080_06570.
- L-Histidine => L-Histidyl-tRNA(His). ATP + L-Histidine + tRNA(His) <=> AMP + Diphosphate + L-Histidyl-tRNA(His) (R03655, EC 6.1.1.21). Catalysed by histidyl-tRNA synthetase: AO080_06500.
- L-Isoleucine => L-Isoleucyl-tRNA(Ile). ATP + L-Isoleucine + tRNA(Ile) <=> AMP + Diphosphate + L-Isoleucyl-tRNA(Ile) (R03656, EC 6.1.1.5). Catalysed by isoleucyl-tRNA synthetase: ileS (AO080_05745).
- L-Leucine => L-Leucyl-tRNA. ATP + L-Leucine + tRNA(Leu) <=> AMP + Diphosphate + L-Leucyl-tRNA (R03657, EC 6.1.1.4). Catalysed by leucyl-tRNA synthetase: AO080_00870.
- L-Lysine => L-Lysyl-tRNA. ATP + L-Lysine + tRNA(Lys) <=> AMP + Diphosphate + L-Lysyl-tRNA (R03658, EC 6.1.1.6). Catalysed by lysyl-tRNA synthetase, class II: AO080_01545.
- L-Methionine => L-Methionyl-tRNA. ATP + L-Methionine + tRNA(Met) <=> AMP + Diphosphate + L-Methionyl-tRNA (R03659, EC 6.1.1.10). Catalysed by methionyl-tRNA synthetase: AO080_01835.
- L-Methionyl-tRNA + 10-Formyltetrahydrofolate <=> Tetrahydrofolate + N-Formylmethionyl-tRNA (R03940, EC 2.1.2.9). Catalysed by methionyl-tRNA formyltransferase: AO080_05825.
- L-Phenylalanine => L-Phenylalanyl-tRNA(Phe). ATP + L-Phenylalanine + tRNA(Phe) <=> AMP + Diphosphate + L-Phenylalanyl-tRNA(Phe) (R03660, EC 6.1.1.20). Catalysed by phenylalanyl-tRNA synthetase alpha chain: pheS (AO080_04440); phenylalanyl-tRNA synthetase beta chain: AO080_04445.
- L-Proline => L-Prolyl-tRNA(Pro). ATP + L-Proline + tRNA(Pro) <=> AMP + Diphosphate + L-Prolyl-tRNA(Pro) (R03661, EC 6.1.1.15). Catalysed by prolyl-tRNA synthetase: AO080_11635.
- L-Serine => L-Seryl-tRNA(Ser). ATP + L-Serine + tRNA(Ser) <=> AMP + Diphosphate + L-Seryl-tRNA(Ser) (R03662, EC 6.1.1.11). Catalysed by seryl-tRNA synthetase: AO080_03460.
- L-Threonine => L-Threonyl-tRNA(Thr). ATP + L-Threonine + tRNA(Thr) <=> AMP + Diphosphate + L-Threonyl-tRNA(Thr) (R03663, EC 6.1.1.3). Catalysed by threonyl-tRNA synthetase: AO080_05125.
- L-Tryptophan => L-Tryptophanyl-tRNA(Trp). ATP + L-Tryptophan + tRNA(Trp) <=> AMP + Diphosphate + L-Tryptophanyl-tRNA(Trp) (R03664, EC 6.1.1.2). Catalysed by tryptophanyl-tRNA synthetase: AO080_00570.
- L-Valine => L-Valyl-tRNA(Val). ATP + L-Valine + tRNA(Val) <=> AMP + Diphosphate + L-Valyl-tRNA(Val) (R03665, EC 6.1.1.9). Catalysed by valyl-tRNA synthetase: valS (AO080_04915).
- L-Aspartate => L-Aspartyl-tRNA(Asp). tRNA(Asp) + L-Aspartate + ATP <=> L-Aspartyl-tRNA(Asp) + Diphosphate + AMP (R05577, EC 6.1.1.12). Catalysed by aspartyl-tRNA synthetase: aspS (AO080_06505).
- L-Glutamate => L-Glutamyl-tRNA(Glu). tRNA(Glu) + L-Glutamate + ATP <=> L-Glutamyl-tRNA(Glu) + Diphosphate + AMP (R05578, EC 6.1.1.24). Catalysed by nondiscriminating glutamyl-tRNA synthetase: AO080_04395.
- L-Serine => L-Seryl-tRNA(Sec). ATP + L-Serine + tRNA(Sec) <=> AMP + Diphosphate + L-Seryl-tRNA(Sec) (R08218, EC 6.1.1.11). Catalysed by seryl-tRNA synthetase: AO080_03460.

## Other genes on the map
- AO080_01530: tRNA-Ala [K14218]
- AO080_06945: tRNA-Ala [K14218]
- AO080_01865: tRNA-Ala [K14218]
- AO080_11580: tRNA-Ala [K14218]
- AO080_10365: tRNA-Ala [K14218]
- AO080_07355: tRNA-Ala [K14218]
- AO080_10270: tRNA-Arg [K14219]
- AO080_03480: tRNA-Arg [K14219]
- AO080_07375: tRNA-Arg [K14219]
- AO080_05285: tRNA-Arg [K14219]
- AO080_07560: tRNA-Arg [K14219]
- AO080_00860: tRNA-Arg [K14219]
- AO080_04560: tRNA-Arg [K14219]
- AO080_03325: tRNA-Asn [K14220]
- AO080_03320: tRNA-Asn [K14220]
- AO080_03330: tRNA-Asn [K14220]
- AO080_01500: tRNA-Asn [K14220]
- AO080_01515: tRNA-Asn [K14220]
- AO080_01140: tRNA-Asp [K14221]
- AO080_10345: tRNA-Asp [K14221]
- AO080_05315: tRNA-Asp [K14221]
- AO080_01160: tRNA-Cys [K14222]
- AO080_02865: tRNA-Gln [K14223]
- AO080_02915: tRNA-Gln [K14223]
- AO080_02910: tRNA-Gln [K14223]
- AO080_04195: tRNA-Gln [K14223]
- AO080_00260: tRNA-Glu [K14224]
- AO080_06435: tRNA-Glu [K14224]
- AO080_06425: tRNA-Glu [K14224]
- AO080_06420: tRNA-Glu [K14224]
- AO080_06430: tRNA-Glu [K14224]
- AO080_03270: tRNA-Glu [K14224]
- AO080_03275: tRNA-Glu [K14224]
- AO080_05325: tRNA-Gly [K14225]
- AO080_05275: tRNA-Gly [K14225]
- AO080_08150: tRNA-Gly [K14225]
- AO080_07390: tRNA-Gly [K14225]
- AO080_06935: tRNA-Gly [K14225]
- AO080_03475: tRNA-Gly [K14225]
- AO080_01125: tRNA-His [K14226]
- AO080_10335: tRNA-His [K14226]
- AO080_01535: tRNA-Ile [K14227]
- AO080_01870: tRNA-Ile [K14227]
- AO080_05330: tRNA-Ile [K14227]
- AO080_10370: tRNA-Ile [K14227]
- AO080_11520: tRNA-Leu [K14228]
- AO080_01115: tRNA-Leu [K14228]
- AO080_01120: tRNA-Leu [K14228]
- AO080_10330: tRNA-Leu [K14228]
- AO080_03465: tRNA-Leu [K14228]
- AO080_05280: tRNA-Leu [K14228]
- AO080_06290: tRNA-Leu [K14228]
- AO080_06720: tRNA-Leu [K14228]
- AO080_00705: tRNA-Lys [K14229]
- AO080_00715: tRNA-Lys [K14229]
- AO080_00720: tRNA-Lys [K14229]
- AO080_00710: tRNA-Lys [K14229]
- AO080_04875: tRNA-Lys [K14229]
- AO080_05265: tRNA-Lys [K14229]
- AO080_05300: tRNA-Met [K14230]
- AO080_05310: tRNA-Met [K14230]
- AO080_11340: tRNA-Met [K14230]
- AO080_06715: tRNA-Met [K14230]
- AO080_07385: tRNA-Met [K14230]
- AO080_05295: tRNA-Met [K14230]
- AO080_01135: tRNA-Phe [K14231]
- AO080_05320: tRNA-Phe [K14231]
- AO080_05290: tRNA-Pro [K14232]
- AO080_07380: tRNA-Pro [K14232]
- AO080_10325: tRNA-Pro [K14232]
- AO080_11345: tRNA-Ser [K14233]
- AO080_11335: tRNA-Ser [K14233]
- AO080_05305: tRNA-Ser [K14233]
- AO080_05335: tRNA-Ser [K14233]
- AO080_06410: tRNA-Ser [K14233]
- AO080_01510: tRNA-Thr [K14234]
- AO080_01495: tRNA-Thr [K14234]
- AO080_03470: tRNA-Thr [K14234]
- AO080_05270: tRNA-Thr [K14234]
- AO080_01130: tRNA-Trp [K14235]
- AO080_10340: tRNA-Trp [K14235]
- AO080_02870: tRNA-Tyr [K14236]
- AO080_02905: tRNA-Tyr [K14236]
- AO080_06960: tRNA-Val [K14237]
- AO080_07370: tRNA-Val [K14237]
- AO080_10350: tRNA-Val [K14237]
- AO080_05260: tRNA-Val [K14237]
- AO080_01145: tRNA-Val [K14237]
